Organism: Breoghania corrubedonensis. Proteins placed by automatic annotation (unreviewed entries).

Sub-pathway: pyridoxal 5'-phosphate from pyridoxine 5'-phosphate
Step 1 of 1: pyridoxal 5'-phosphate synthase (EC 1.4.3.5). Genes: pdxH (C8N35_101198, A0A2T5VEI0)
  pyridoxine 5'-phosphate + O2 = pyridoxal 5'-phosphate + H2O2 [RHEA:15149]
  pyridoxamine 5'-phosphate + O2 + H2O = pyridoxal 5'-phosphate + H2O2 + NH4(+) [RHEA:15817]

Pathway: pyridoxal 5'-phosphate salvage (cofactor metabolism) in Breoghania corrubedonensis.
